Organism: Streptomyces finlayi. Proteins placed by automatic annotation (unreviewed entries).

Other members. Genes: pafA (F0344_30285, A0A7G7BSL2)

Pathway: protein pupylation (protein modification) in Streptomyces finlayi.
